# Phosphonate and phosphinate metabolism - Desulfofustis limnaeus
KEGG pathway dlm00440
Organism: Desulfofustis limnaeus (Prokaryotes > Bacteria > Thermodesulfobacteriota > Desulfofustis)
Derived from the reference map by orthology, which does not show that the pathway is active here.
Class: Metabolism > Metabolism of other amino acids

Reactions:
* Phosphoenolpyruvate <=> 3-Phosphonopyruvate (R00661, EC 5.4.2.9). Catalysed by phosphoenolpyruvate phosphomutase / 2-hydroxyethylphosphonate cytidylyltransferase: DPPLL_12490.
* 3-Phosphonopyruvate => Phosphonoacetaldehyde. 3-Phosphonopyruvate <=> Phosphonoacetaldehyde + CO2 (R04053, EC 4.1.1.82). Catalysed by phosphonopyruvate decarboxylase: DPPLL_12500.
